Clusters of the STRING functional association network
Organism: Oryza sativa Japonica Group

Essential protein Yae1, N-terminal, and Formiminotransferase domain, N-terminal subdomain: A0A0P0WRU8, A0A0P0XXU3, Q5JKX3_ORYSJ, Q75ID3_ORYSJ, Q8GVP9_ORYSJ
Plastid fission: A0A0N7KTN7, minE, Q5NAQ2_ORYSJ, Q7XP62_ORYSJ, Q9LWY6_ORYSJ
Regulation of PLK1 Activity at G2/M Transition, and tRNA wobble uridine modification: A0A0P0V4V4, A0A0P0VDY5, A0A0P0VG39, A0A0P0VHF3, A0A0P0VWA9, A0A0P0W0W8, A0A0P0W1Z5, A0A0P0WTB6, A0A0P0XDN7, A0A0P0Y1I8, A0A0P0Y7R5, A0A0P0Y800, KTI12, C7J6G8_ORYSJ, Q0D5G1_ORYSJ, Q0D8E2_ORYSJ, Q0DWG3_ORYSJ, Q0IN32_ORYSJ, Q0J9B4_ORYSJ, Q0JBW0_ORYSJ, CTU2, Q2QU90_ORYSJ, Q5N945_ORYSJ, Q656G9_ORYSJ, Q67WD2_ORYSJ, Q67X37_ORYSJ, Q69JZ2_ORYSJ, Q6F3B2_ORYSJ, Q6KAI5_ORYSJ, Q6YPC4_ORYSJ, Q6Z2U7_ORYSJ, NCS6, Q6Z8S7_ORYSJ, Q6ZCG3_ORYSJ, Q6ZLF7_ORYSJ, Q75LE8_ORYSJ, ELP3, Q84K69_ORYSJ, Q84NU1_ORYSJ, Q84NU5_ORYSJ, Q84NU6_ORYSJ, Q84NV1_ORYSJ, Q84NV3_ORYSJ, Q84NW2_ORYSJ, Q84NW3_ORYSJ, Q8W065_ORYSJ, Q9AX15_ORYSJ
tRNA wobble uridine modification, and Protein of unknown function (DUF3123): A0A0P0V4V4, A0A0P0VG39, A0A0P0VHF3, A0A0P0VWA9, A0A0P0W0W8, A0A0P0W1Z5, A0A0P0Y1I8, A0A0P0Y7R5, A0A0P0Y800, KTI12, C7J6G8_ORYSJ, Q0D5G1_ORYSJ, CTU2, Q2QU90_ORYSJ, Q67WD2_ORYSJ, Q69JZ2_ORYSJ, Q6F3B2_ORYSJ, NCS6, Q6Z8S7_ORYSJ, Q75LE8_ORYSJ, ELP3, Q84K69_ORYSJ, Q84NU5_ORYSJ, Q84NU6_ORYSJ, Q84NV1_ORYSJ, Q84NV3_ORYSJ, Q84NW2_ORYSJ, Q84NW3_ORYSJ, Q9AX15_ORYSJ
tRNA wobble uridine modification, and Protein of unknown function DUF3123: A0A0P0V4V4, A0A0P0VHF3, A0A0P0VWA9, A0A0P0W0W8, A0A0P0Y1I8, A0A0P0Y7R5, A0A0P0Y800, KTI12, C7J6G8_ORYSJ, Q0D5G1_ORYSJ, CTU2, Q2QU90_ORYSJ, Q67WD2_ORYSJ, Q6F3B2_ORYSJ, NCS6, Q6Z8S7_ORYSJ, ELP3, Q84NU6_ORYSJ, Q84NV1_ORYSJ, Q84NV3_ORYSJ, Q84NW3_ORYSJ, Q9AX15_ORYSJ
tRNA wobble uridine modification, and Coproporphyrinogen oxidase activity: A0A0P0V4V4, A0A0P0VHF3, A0A0P0VWA9, A0A0P0Y1I8, A0A0P0Y7R5, A0A0P0Y800, KTI12, Q0D5G1_ORYSJ, CTU2, Q2QU90_ORYSJ, Q67WD2_ORYSJ, Q6F3B2_ORYSJ, NCS6, Q6Z8S7_ORYSJ, ELP3, Q84NV3_ORYSJ, Q9AX15_ORYSJ
Elongator holoenzyme complex, and Zinc-ribbon: A0A0P0V4V4, A0A0P0VWA9, A0A0P0Y1I8, KTI12, Q0D5G1_ORYSJ, CTU2, Q2QU90_ORYSJ, Q67WD2_ORYSJ, Q6F3B2_ORYSJ, NCS6, Q6Z8S7_ORYSJ, ELP3
Elongator holoenzyme complex: KTI12, Q0D5G1_ORYSJ, Q67WD2_ORYSJ, Q6Z8S7_ORYSJ, ELP3
Mixed, incl. HAUS complex, and NudC family: A0A0P0VDY5, A0A0P0WTB6, A0A0P0XDN7, Q0D8E2_ORYSJ, Q0DWG3_ORYSJ, Q0IN32_ORYSJ, Q0J9B4_ORYSJ, Q0JBW0_ORYSJ, Q5N945_ORYSJ, Q656G9_ORYSJ, Q67X37_ORYSJ, Q6KAI5_ORYSJ, Q6YPC4_ORYSJ, Q6Z2U7_ORYSJ, Q6ZCG3_ORYSJ, Q6ZLF7_ORYSJ, Q84NU1_ORYSJ, Q8W065_ORYSJ
NudC family, and Negative regulation of microtubule depolymerization: Q0D8E2_ORYSJ, Q0DWG3_ORYSJ, Q0JBW0_ORYSJ, Q67X37_ORYSJ, Q6KAI5_ORYSJ, Q6Z2U7_ORYSJ, Q8W065_ORYSJ
HAUS augmin-like complex subunit 3, and HAUS complex: A0A0P0WTB6, A0A0P0XDN7, Q656G9_ORYSJ, Q6YPC4_ORYSJ, Q6ZLF7_ORYSJ
Mixed, incl. Wybutosine metabolic process, and SAM-dependent methyltransferase TRM5/TYW2-type: A0A0P0VLQ4, A0A0P0VTY5, A0A0P0XTB0, A0A0P0Y3E6, B9FBY4_ORYSJ, Q0E4G5_ORYSJ, Q0JCB3_ORYSJ, Q5JN20_ORYSJ, Q5VNJ0_ORYSJ, Q5Z8Y3_ORYSJ, Q6AVS9_ORYSJ, Q6K9C2_ORYSJ, Q6L5J0_ORYSJ, PIMT1, Q7EYX5_ORYSJ, OsJ_24443, TYW1, Q8H8N4_ORYSJ
Mixed, incl. Wybutosine metabolic process, and SAM-dependent methyltransferase TRM5/TYW2-type: A0A0P0VLQ4, A0A0P0XTB0, Q0JCB3_ORYSJ, Q5JN20_ORYSJ, Q5VNJ0_ORYSJ, Q6K9C2_ORYSJ, Q6L5J0_ORYSJ, OsJ_24443, TYW1, Q8H8N4_ORYSJ
SAM-dependent methyltransferase TRM5/TYW2-type, and Wybutosine metabolic process: A0A0P0VLQ4, A0A0P0XTB0, Q5VNJ0_ORYSJ, OsJ_24443, Q8H8N4_ORYSJ
Mixed, incl. Transport of nucleotide sugars, and Endoplasmic reticulum vesicle transporter: A0A0N7KT94, A0A0P0V2L6, A0A0P0V3C3, A0A0P0V3D4, A0A0P0V4T1, A0A0P0WN10, A0A0P0WTI0, A0A0P0WXA3, A0A0P0Y2K9, A0A0P0Y783, A3A395_ORYSJ, B7EL20_ORYSJ, C7IWA0_ORYSJ, Q0DAB3_ORYSJ, Q0DSB4_ORYSJ, Q0ISB6_ORYSJ, Q0JC58_ORYSJ, Q0JCQ8_ORYSJ, Q0JJB5_ORYSJ, Q0JKV5_ORYSJ, Q10CF7_ORYSJ, OsJ_12289, Q10M76_ORYSJ, Q10R16_ORYSJ, Q10SL9_ORYSJ, Q2QNJ1_ORYSJ, THT1, Q5JN40_ORYSJ, CSTLP1, OsJ_18897, Q65XA4_ORYSJ, Q69M22_ORYSJ, PDIL5-4, Q69XD4_ORYSJ, Q6F325_ORYSJ, CSTLP5, Q6YTX5_ORYSJ, Q6Z8B5_ORYSJ, Q6Z9X4_ORYSJ, Q6ZCE6_ORYSJ, Q6ZIY1_ORYSJ, Q8LQD2_ORYSJ
Mixed, incl. Endoplasmic reticulum vesicle transporter , and Creatinase/Aminopeptidase P/Spt16, N-terminal: A0A0N7KT94, A0A0P0V2L6, A0A0P0V3C3, A0A0P0V3D4, A0A0P0V4T1, A0A0P0WN10, A0A0P0WTI0, A0A0P0Y783, C7IWA0_ORYSJ, Q0DAB3_ORYSJ, Q0DSB4_ORYSJ, Q0ISB6_ORYSJ, Q0JC58_ORYSJ, Q0JCQ8_ORYSJ, Q10CF7_ORYSJ, OsJ_12289, Q10M76_ORYSJ, Q10R16_ORYSJ, Q2QNJ1_ORYSJ, THT1, Q5JN40_ORYSJ, CSTLP1, OsJ_18897, PDIL5-4, Q6F325_ORYSJ, CSTLP5, Q6YTX5_ORYSJ, Q6Z8B5_ORYSJ, Q6Z9X4_ORYSJ, Q6ZIY1_ORYSJ, Q8LQD2_ORYSJ
Mixed, incl. Endoplasmic reticulum vesicle transporter , and Creatinase/Aminopeptidase P/Spt16, N-terminal: A0A0N7KT94, A0A0P0V3C3, A0A0P0V3D4, A0A0P0V4T1, A0A0P0WTI0, A0A0P0Y783, C7IWA0_ORYSJ, Q0DAB3_ORYSJ, Q0DSB4_ORYSJ, Q0ISB6_ORYSJ, Q0JCQ8_ORYSJ, Q10CF7_ORYSJ, OsJ_12289, Q10M76_ORYSJ, Q10R16_ORYSJ, Q2QNJ1_ORYSJ, THT1, Q5JN40_ORYSJ, OsJ_18897, PDIL5-4, Q6F325_ORYSJ, Q6YTX5_ORYSJ, Q6Z8B5_ORYSJ, Q6Z9X4_ORYSJ, Q6ZIY1_ORYSJ, Q8LQD2_ORYSJ
Mixed, incl. Endoplasmic reticulum vesicle transporter, and Cell-cell adhesion: A0A0N7KT94, A0A0P0V3C3, C7IWA0_ORYSJ, Q0DSB4_ORYSJ, Q0JCQ8_ORYSJ, Q10CF7_ORYSJ, Q10R16_ORYSJ, THT1, Q5JN40_ORYSJ, PDIL5-4, Q6Z9X4_ORYSJ, Q8LQD2_ORYSJ
Mixed, incl. Glucose inhibited division protein A, and Endoplasmic reticulum vesicle transporter, N-terminal: Q10R16_ORYSJ, Q5JN40_ORYSJ, PDIL5-4, Q6Z9X4_ORYSJ, Q8LQD2_ORYSJ
Mixed, incl. Creatinase/Aminopeptidase P/Spt16, N-terminal, and FAD-NAD(P)-binding: A0A0P0V3D4, A0A0P0V4T1, A0A0P0WTI0, A0A0P0Y783, Q0DAB3_ORYSJ, Q0ISB6_ORYSJ, Q2QNJ1_ORYSJ, OsJ_18897, Q6YTX5_ORYSJ, Q6Z8B5_ORYSJ, Q6ZIY1_ORYSJ
Mixed, incl. Aminopeptidase P, N-terminal, and Aminopeptidase P: A0A0P0V3D4, A0A0P0V4T1, A0A0P0Y783, Q6Z8B5_ORYSJ, Q6ZIY1_ORYSJ
SLC35B1-4/HUT1, and UAA transporter family: B7EL20_ORYSJ, Q0JJB5_ORYSJ, Q10SL9_ORYSJ, Q65XA4_ORYSJ, Q69XD4_ORYSJ
Mixed, incl. Peptidase S9, prolyl oligopeptidase, catalytic domain, and Dipeptidyl-peptidase activity: A0A0P0VPR8, A0A0P0XAH9, A0A0P0XGM3, Q0ISB4_ORYSJ, OsJ_31520, Q0J1A5_ORYSJ, PSB28, Q10KG0_ORYSJ, AARE2_ORYSJ, Q53ND8_ORYSJ, Q5N6Y0_ORYSJ, Q5SML1_ORYSJ, Q5Z417_ORYSJ, Q5ZAM8_ORYSJ, Q653H3_ORYSJ, Q658B2_ORYSJ, Q67WZ5_ORYSJ, Q69TI3_ORYSJ, Q69Y12_ORYSJ, TPP2, Q6K9T1_ORYSJ, NAC40, Q6Z664_ORYSJ, Q6Z9W0_ORYSJ, Q7F8T9_ORYSJ, KCS20, Rcb4, Q9LGZ3_ORYSJ
Mixed, incl. Peptidase S9, prolyl oligopeptidase, catalytic domain, and Dipeptidyl-peptidase activity: A0A0P0XAH9, Q0ISB4_ORYSJ, PSB28, Q10KG0_ORYSJ, AARE2_ORYSJ, Q53ND8_ORYSJ, Q5SML1_ORYSJ, Q5Z417_ORYSJ, Q5ZAM8_ORYSJ, Q658B2_ORYSJ, Q67WZ5_ORYSJ, Q69TI3_ORYSJ, Q69Y12_ORYSJ, Q6Z664_ORYSJ, Q6Z9W0_ORYSJ, Q7F8T9_ORYSJ, Rcb4
Mixed, incl. Dipeptidyl-peptidase activity, and Aminopeptidase P: A0A0P0XAH9, Q0ISB4_ORYSJ, PSB28, Q10KG0_ORYSJ, Q53ND8_ORYSJ, Q5SML1_ORYSJ, Q5ZAM8_ORYSJ, Q69Y12_ORYSJ, Q6Z9W0_ORYSJ, Q7F8T9_ORYSJ
Mixed, incl. Aminopeptidase P, and Serine carboxypeptidase S28, SKS domain: A0A0P0XAH9, Q0ISB4_ORYSJ, PSB28, Q53ND8_ORYSJ, Q6Z9W0_ORYSJ
Mixed, incl. Peptidase M3A/M3B, and Peptidase S9A, prolyl oligopeptidase: A0A0P0VPR8, A0A0P0XGM3, Q0J1A5_ORYSJ, Q653H3_ORYSJ, TPP2, Q6K9T1_ORYSJ
Mixed, incl. Signal peptide processing, and Lipid A metabolic process: A0A0P0VAM2, A0A0P0VT29, A0A0P0WM72, A0A0P0X1P5, A0A0P0X294, A0A0P0Y9Q3, B7ESM9_ORYSJ, B9G505_ORYSJ, Q0DH85_ORYSJ, Q0DJD8_ORYSJ, Q0IPE5_ORYSJ, Q0IQG7_ORYSJ, Q0IRL1_ORYSJ, Q10LZ0_ORYSJ, GEP, Q10PS1_ORYSJ, Q2QMB6_ORYSJ, Q2RB54_ORYSJ, Q337C4_ORYSJ, Q53KV7_ORYSJ, Q53QG3_ORYSJ, Q5JMA6_ORYSJ, Q5JMX5_ORYSJ, Q5VN14_ORYSJ, Q67UZ3_ORYSJ, Q688Y2_ORYSJ, OJ1165_F02.125, Q6ERV1_ORYSJ, Q6H6D0_ORYSJ, Q6K7Q1_ORYSJ, Q6Z0Y9_ORYSJ, Q6Z7E3_ORYSJ, Q75I27_ORYSJ, DTM1, Q7XS59_ORYSJ, Q7XTB4_ORYSJ, Q7XUX4_ORYSJ, Q7Y0D0_ORYSJ, Q84Z13_ORYSJ, Q94H95_ORYSJ, CYN, P0504H10.30
Mixed, incl. Signal peptide processing, and Lipid A metabolic process: A0A0P0VAM2, A0A0P0VT29, A0A0P0WM72, A0A0P0X1P5, A0A0P0X294, A0A0P0Y9Q3, B7ESM9_ORYSJ, B9G505_ORYSJ, Q0DH85_ORYSJ, Q0DJD8_ORYSJ, Q0IPE5_ORYSJ, Q0IQG7_ORYSJ, Q0IRL1_ORYSJ, Q10LZ0_ORYSJ, Q10PS1_ORYSJ, Q2QMB6_ORYSJ, Q2RB54_ORYSJ, Q53QG3_ORYSJ, Q5JMA6_ORYSJ, Q5JMX5_ORYSJ, Q5VN14_ORYSJ, Q67UZ3_ORYSJ, Q688Y2_ORYSJ, Q6ERV1_ORYSJ, Q6H6D0_ORYSJ, Q6K7Q1_ORYSJ, Q6Z0Y9_ORYSJ, Q6Z7E3_ORYSJ, DTM1, Q7XS59_ORYSJ, Q7XTB4_ORYSJ, Q7XUX4_ORYSJ, Q7Y0D0_ORYSJ, Q84Z13_ORYSJ, CYN, P0504H10.30
Signal peptide processing, and Sec13/Seh1 family: A0A0P0VT29, A0A0P0WM72, A0A0P0Y9Q3, B9G505_ORYSJ, Q0DH85_ORYSJ, Q0DJD8_ORYSJ, Q0IQG7_ORYSJ, Q0IRL1_ORYSJ, Q10LZ0_ORYSJ, Q2QMB6_ORYSJ, Q2RB54_ORYSJ, Q5VN14_ORYSJ, Q67UZ3_ORYSJ, Q6ERV1_ORYSJ, Q6K7Q1_ORYSJ, Q6Z0Y9_ORYSJ, Q6Z7E3_ORYSJ, DTM1, Q7XS59_ORYSJ, Q7XTB4_ORYSJ, Q7XUX4_ORYSJ, Q7Y0D0_ORYSJ, CYN, P0504H10.30
Peptidase S26, and Signal peptidase complex subunit 3: A0A0P0VT29, A0A0P0Y9Q3, B9G505_ORYSJ, Q0DH85_ORYSJ, Q0DJD8_ORYSJ, Q0IQG7_ORYSJ, Q0IRL1_ORYSJ, Q10LZ0_ORYSJ, Q2RB54_ORYSJ, Q5VN14_ORYSJ, Q67UZ3_ORYSJ, Q6ERV1_ORYSJ, Q7XS59_ORYSJ, Q7Y0D0_ORYSJ, CYN, P0504H10.30
Signal peptidase complex, and Peptidase S26A, signal peptidase I, conserved site: A0A0P0Y9Q3, B9G505_ORYSJ, Q0DJD8_ORYSJ, Q0IQG7_ORYSJ, Q2RB54_ORYSJ, Q5VN14_ORYSJ, Q67UZ3_ORYSJ, Q6ERV1_ORYSJ, Q7Y0D0_ORYSJ, CYN, P0504H10.30
Signal peptidase complex: A0A0P0Y9Q3, B9G505_ORYSJ, Q0DJD8_ORYSJ, Q5VN14_ORYSJ, CYN, P0504H10.30
Protein processing involved in protein targeting to mitochondrion, and Plant galacturonosyltransferase GAUT: A0A0P0VT29, Q0DH85_ORYSJ, Q0IRL1_ORYSJ, Q10LZ0_ORYSJ, Q7XS59_ORYSJ
Glycosyltransferase 2-like, and Transmembrane amino acid transporter protein: A0A0P0Y5B3, Q0IYZ3_ORYSJ, Q2QQS3_ORYSJ, CSLC7, Q7XSP9_ORYSJ, CSLC1
Lipid A metabolic process, and Ribonuclease H2 complex: A0A0P0VAM2, A0A0P0X1P5, A0A0P0X294, B7ESM9_ORYSJ, Q0IPE5_ORYSJ, Q10PS1_ORYSJ, Q53QG3_ORYSJ, Q5JMA6_ORYSJ, Q5JMX5_ORYSJ, Q688Y2_ORYSJ, Q6H6D0_ORYSJ, Q84Z13_ORYSJ
Lipid A metabolic process, and MobA-like NTP transferase domain: A0A0P0VAM2, A0A0P0X294, Q0IPE5_ORYSJ, Q10PS1_ORYSJ, Q5JMA6_ORYSJ, Q5JMX5_ORYSJ, Q688Y2_ORYSJ
Mixed, incl. Lon protease, and Serine carboxypeptidase S28, SKS domain: GEP, Q337C4_ORYSJ, Q53KV7_ORYSJ, OJ1165_F02.125, Q75I27_ORYSJ, Q94H95_ORYSJ
Mixed, incl. UBA-like domain DUF1421, and Zinc finger protein CONSTANS-like: A0A0N7KDH4, A0A0P0VM50, A0A0P0W3J5, A0A0P0WSC6, A0A0P0WY02, A0A0P0XSC9, A0A0P0XVF5, A0A0P0Y8R4, Q0DKE7_ORYSJ, Q0IX46_ORYSJ, Q0IY20_ORYSJ, Q10LP1_ORYSJ, Q10Q23_ORYSJ, Q10S06_ORYSJ, Q2QN63_ORYSJ, Q2QN69_ORYSJ, Q53L24_ORYSJ, Q53RH1_ORYSJ, Q5JML5_ORYSJ, Q5VPR6_ORYSJ, Q5Z8I6_ORYSJ, Q688Y1_ORYSJ, Q69NN2_ORYSJ, Q6I5J7_ORYSJ, Q6I627_ORYSJ, Q6K219_ORYSJ, Q6K5U2_ORYSJ, Q6Z2H5_ORYSJ, Q6Z313_ORYSJ, Q6ZC29_ORYSJ, Q75IS4_ORYSJ, Q75K31_ORYSJ, Q7XBY8_ORYSJ, Q84NW7_ORYSJ, P0503D09.114, Q8L4S9_ORYSJ, Q8LNM6_ORYSJ, Q9AYL6_ORYSJ
Mixed, incl. UBA-like domain DUF1421, and Senescence regulator: A0A0N7KDH4, A0A0P0VM50, A0A0P0W3J5, A0A0P0WY02, A0A0P0XSC9, A0A0P0XVF5, Q0DKE7_ORYSJ, Q0IY20_ORYSJ, Q10LP1_ORYSJ, Q10Q23_ORYSJ, Q2QN63_ORYSJ, Q2QN69_ORYSJ, Q53L24_ORYSJ, Q53RH1_ORYSJ, Q5JML5_ORYSJ, Q5Z8I6_ORYSJ, Q69NN2_ORYSJ, Q6I627_ORYSJ, Q6K219_ORYSJ, Q6K5U2_ORYSJ, Q6Z2H5_ORYSJ, Q6Z313_ORYSJ, Q75IS4_ORYSJ, Q75K31_ORYSJ, Q7XBY8_ORYSJ, Q84NW7_ORYSJ, Q9AYL6_ORYSJ
